Tetrahydrofolate biosynthesis in Arenibacter palladensis

Class: Cofactor biosynthesis. Proteins placed by automatic annotation (unreviewed entries).

Sub-pathway: 2-amino-4-hydroxy-6-hydroxymethyl-7,8-dihydropteridine diphosphate from 7,8-dihydroneopterin triphosphate
Step 3 of 4: dihydroneopterin aldolase (EC 4.1.2.25). Genes: SAMN03080594_101489 (A0A1M4U4N9)
  7,8-dihydroneopterin = 6-hydroxymethyl-7,8-dihydropterin + glycolaldehyde [RHEA:10540]

Sub-pathway: 7,8-dihydrofolate from 2-amino-4-hydroxy-6-hydroxymethyl-7,8-dihydropteridine diphosphate and 4-aminobenzoate
Step 1 of 2: dihydropteroate synthase (EC 2.5.1.15). Genes: SAMN03080594_104346 (A0A1M5C2L3)
  (7,8-dihydropterin-6-yl)methyl diphosphate + 4-aminobenzoate = 7,8-dihydropteroate + diphosphate [RHEA:19949]

Sub-pathway: 5,6,7,8-tetrahydrofolate from 7,8-dihydrofolate
Step 1 of 1: dihydrofolate reductase (EC 1.5.1.3). Genes: SAMN03080594_11297 (A0A1M5GZT4)
  (6S)-5,6,7,8-tetrahydrofolate + NADP(+) = 7,8-dihydrofolate + NADPH + H(+) [RHEA:15009]

Not placed at a step:
Other members. Genes: SAMN03080594_1119 (A0A1M5GDZ0)
